A KEGG organism pathway
Organism: Bradyrhizobium septentrionale (Prokaryotes > Bacteria > Alphaproteobacteria > Bradyrhizobium)
The steps and any description are KEGG's general ones. This genome's genes are matched to them by orthology.

Reaction sequence 1:
1. L-Aspartate => Iminoaspartate. L-Aspartate + Oxygen <=> Iminoaspartate + Hydrogen peroxide (R00481, EC 1.4.3.16). Catalysed by L-aspartate oxidase: HAP48_0041075. Alternatively: L-Aspartate + NAD+ <=> Iminoaspartate + NADH + H+ (R07410, EC 1.4.1.21). Catalysed by aspartate dehydrogenase: HAP48_0028630. Alternatively: L-Aspartate + NADP+ <=> Iminoaspartate + NADPH + H+ (R07407, EC 1.4.1.21). Catalysed by aspartate dehydrogenase: HAP48_0028630.
2. Iminoaspartate => Quinolinate. Quinolinate + 2 H2O + Orthophosphate <=> Iminoaspartate + Glycerone phosphate (R04292, EC 2.5.1.72). Catalysed by quinolinate synthase: nadA (HAP48_0041070).
3. Quinolinate => Nicotinate D-ribonucleotide. Nicotinate D-ribonucleotide + Diphosphate + CO2 <=> Quinolinate + 5-Phospho-alpha-D-ribose 1-diphosphate (R03348, EC 2.4.2.19). Catalysed by nicotinate-nucleotide pyrophosphorylase (carboxylating): nadC (HAP48_0041080).
4. Nicotinate D-ribonucleotide <=> Deamino-NAD+. ATP + Nicotinate D-ribonucleotide <=> Diphosphate + Deamino-NAD+ (R03005, EC 2.7.7.18). Catalysed by nicotinate-nucleotide adenylyltransferase: HAP48_0014050.
5. Deamino-NAD+ => NAD+. ATP + Deamino-NAD+ + Ammonia <=> AMP + Diphosphate + NAD+ (R00189, EC 6.3.1.5). Catalysed by NAD+ synthase: HAP48_0034045.

Further reactions:
  Nicotinate => 6-Hydroxynicotinate. Nicotinate + H2O + 2 Ferricytochrome <=> 6-Hydroxynicotinate + 2 Ferrocytochrome + 2 H+ (R09473, EC 1.17.2.1). Catalysed by nicotinate dehydrogenase subunit A: HAP48_0029595; nicotinate dehydrogenase subunit B: HAP48_0029590.
  Succinate semialdehyde => Succinate. Succinate semialdehyde + NAD+ + H2O <=> Succinate + NADH + H+ (R00713, EC 1.2.1.16). Catalysed by succinate-semialdehyde dehydrogenase / glutarate-semialdehyde dehydrogenase: HAP48_0004690, HAP48_0016405.
  Succinate semialdehyde => Succinate. Succinate semialdehyde + NADP+ + H2O <=> Succinate + NADPH + H+ (R00714, EC 1.2.1.16, 1.2.1.79). Catalysed by succinate-semialdehyde dehydrogenase / glutarate-semialdehyde dehydrogenase: HAP48_0004690, HAP48_0016405.
  6-Hydroxynicotinate => 6-Oxo-1,4,5,6-tetrahydronicotinate. 6-Hydroxynicotinate + Reduced ferredoxin <=> 6-Oxo-1,4,5,6-tetrahydronicotinate + Oxidized ferredoxin (R03164, EC 1.3.7.1). Catalysed by 6-hydroxynicotinate reductase: HAP48_0029600.
  6-Oxo-1,4,5,6-tetrahydronicotinate => 2-Formylglutarate. 6-Oxo-1,4,5,6-tetrahydronicotinate + 2 H2O <=> 2-Formylglutarate + Ammonia (R07984, EC 3.5.2.18). Catalysed by enamidase: HAP48_0029650.
  Nicotinate D-ribonucleotide <=> Nicotinate. Nicotinate D-ribonucleotide + Diphosphate + ADP + Orthophosphate <=> Nicotinate + 5-Phospho-alpha-D-ribose 1-diphosphate + ATP + H2O + H+ (R01724, EC 6.3.4.21). Catalysed by nicotinate phosphoribosyltransferase: pncB (HAP48_0029585).
  Nicotinate D-ribonucleotide => Nicotinate D-ribonucleoside. Nicotinate D-ribonucleotide + H2O <=> Nicotinate D-ribonucleoside + Orthophosphate (R03346, EC 3.1.3.5). Catalysed by 5'-nucleotidase: HAP48_0028980; 5'/3'-nucleotidase: surE (HAP48_0039100).
  Deamino-NAD+ => Nicotinate D-ribonucleotide. Deamino-NAD+ + H2O <=> AMP + Nicotinate D-ribonucleotide (R03004, EC 3.6.1.22, 3.6.1.9). Catalysed by NAD+ diphosphatase: nudC (HAP48_0012805); nucleoside triphosphate diphosphatase: mazG (HAP48_0037720).
  Nicotinamide => Nicotinate. Nicotinamide + H2O <=> Nicotinate + Ammonia (R01268, EC 3.5.1.19). Catalysed by nicotinamidase/pyrazinamidase: pncA (HAP48_0015630), pncA (HAP48_0028635).
  NAD+ => Nicotinamide D-ribonucleotide. NAD+ + H2O <=> AMP + Nicotinamide D-ribonucleotide (R00103, EC 3.6.1.22, 3.6.1.9). Catalysed by NAD+ diphosphatase: nudC; nucleoside triphosphate diphosphatase: mazG.
  Nicotinamide D-ribonucleotide <=> NAD+. ATP + Nicotinamide D-ribonucleotide <=> Diphosphate + NAD+ (R00137, EC 2.7.7.18). Catalysed by nicotinate-nucleotide adenylyltransferase: HAP48_0014050.
  NAD+ => NADP+. ATP + NAD+ <=> ADP + NADP+ (R00104, EC 2.7.1.23). Catalysed by NAD+ kinase: HAP48_0045090.
  NAD+ => Nicotinamide. NAD+ + Histone N6-acetyl-L-lysine + H2O <=> Nicotinamide + Histone-L-lysine + O-Acetyl-ADP-ribose + H+ (R10633, EC 2.3.1.286). Catalysed by NAD-dependent protein deacetylase/lipoamidase: HAP48_0039375.
  NAD+ => Nicotinamide. NAD+ + Protein N6-acetyl-L-lysine + H2O <=> Nicotinamide + Protein lysine + O-Acetyl-ADP-ribose + H+ (R10634, EC 2.3.1.286). Catalysed by NAD-dependent protein deacetylase/lipoamidase: HAP48_0039375.
  NAD+ <=> NADP+. NADPH + NAD+ + H+ <=> NADP+ + NADH + H+ (R13176, EC 7.1.1.1). Catalysed by proton-translocating NAD(P)+ transhydrogenase subunit alpha: HAP48_0009340, HAP48_0009345; proton-translocating NAD(P)+ transhydrogenase subunit beta: HAP48_0009335.
  Nicotinamide D-ribonucleotide => Nicotinate D-ribonucleotide. Nicotinamide D-ribonucleotide + H2O <=> Nicotinate D-ribonucleotide + Ammonia (R02322, EC 3.5.1.42). Catalysed by nicotinamide-nucleotide amidase: HAP48_0037665.
  Nicotinamide D-ribonucleotide => Nicotinamide-beta-riboside. Nicotinamide D-ribonucleotide + H2O <=> Nicotinamide-beta-riboside + Orthophosphate (R02323, EC 3.1.3.5). Catalysed by 5'-nucleotidase: HAP48_0028980; 5'/3'-nucleotidase: surE.

Compounds on the reference map, across all species:
NAD+; NADP+; Pyruvate; Succinate; L-Aspartate; Glycerone phosphate; Fumarate; Nicotinamide; Propanoate; Succinate semialdehyde; Nicotinate; 4-Aminobutanoate; Nicotinamide D-ribonucleotide; Nicotine; Deamino-NAD+; 2,3-Dimethylmaleate; 6-Hydroxynicotinate; (S)-6-Hydroxynicotine; 2,5-Dihydroxypyridine; Nicotinate D-ribonucleotide; 6-Hydroxypseudooxynicotine; Maleic acid; Maleamate; Methylitaconate; 1-Methylnicotinamide; 2-Methyleneglutarate; (R)-6-Hydroxynicotine; 2,6-Dihydroxypyridine; Nicotinamide-beta-riboside; 2,3,6-Trihydroxypyridine; (2R,3S)-2,3-Dimethylmalate; Quinolinate; 6-Oxo-1,4,5,6-tetrahydronicotinate; Nicotinurate; Iminoaspartate; Nicotinate D-ribonucleoside; N1-Methyl-2-pyridone-5-carboxamide; N1-Methyl-4-pyridone-5-carboxamide; 1-Methylpyrrolinium; 2,6-Dihydroxynicotinate; 2,6-Dihydroxypseudooxynicotine; 4-Methylaminobutyrate; 2,6-Dihydroxy-N-methylmyosmine; Blue pigment; 2-Formylglutarate; (R)-Nicotine; (S)-2-(Hydroxymethyl)glutarate; N-Formylmaleamic acid; 4-Oxo-1-(3-pyridyl)-1-butanone; 3-Succinoylpyridine; 6-Hydroxy-3-succinoylpyridine; Pseudooxynicotine; 3,3'-Bipyridine-2,2',5,5',6,6'-hexol; 5-(N-Methyl-4,5-dihydro-1H-pyrrol-2-yl)pyridin-2-ol; N-Methylmyosmine

The pathway described above: Nicotinate and nicotinamide metabolism - Bradyrhizobium septentrionale
KEGG pathway bsep00760
Class: Metabolism > Metabolism of cofactors and vitamins

Modules complete in this genome:
  NAD biosynthesis, aspartate => quinolinate => NAD (M00115)

Related pathways:
  Citrate cycle (TCA cycle); Alanine, aspartate and glutamate metabolism; Tryptophan metabolism; Pyruvate metabolism; C5-Branched dibasic acid metabolism
